Glutathione biosynthesis in Qingshengfaniella alkalisoli

Class: Sulfur metabolism. Proteins placed by automatic annotation (unreviewed entries).

Sub-pathway: glutathione from L-cysteine and L-glutamate
Step 2 of 2: glutathione synthase (EC 6.3.2.3). Genes: gshB (FPZ52_08560, A0A5B8IYD7)
  gamma-L-glutamyl-L-cysteine + glycine + ATP = glutathione + ADP + phosphate + H(+) [RHEA:13557]
